Organism: Oryza brachyantha
Source: MapMan bin assignment (PLAZA 5.0)

Genes assigned to this bin (2):
- LOC102704735 (ribonuclease 3-like protein 1)
- LOC102706282 (endoribonuclease Dicer homolog 4)

MapMan bin: RNA processing > mRNA silencing > transacting siRNA pathway > DRB4-DRB7.1 dsRNA-binding regulator complex > component DRB7
Identifier: 16.9.1.4.2
Parent bin: RNA processing > mRNA silencing > transacting siRNA pathway > DRB4-DRB7.1 dsRNA-binding regulator complex
